Pantothenate and CoA biosynthesis - Nitrosospira multiformis
KEGG pathway nmu00770
Organism: Nitrosospira multiformis (Prokaryotes > Bacteria > Betaproteobacteria > Nitrosospira)
Derived from the reference map by orthology, which does not show that the pathway is active here.
Class: Metabolism > Metabolism of cofactors and vitamins

Coenzyme A biosynthesis, pantothenate => CoA (module M00120, complete in this genome):
1) Pantothenate => D-4'-Phosphopantothenate. ATP + Pantothenate <=> ADP + D-4'-Phosphopantothenate (R03018, EC 2.7.1.33). Catalysed by type III pantothenate kinase: Nmul_A2081.
2) D-4'-Phosphopantothenate => (R)-4'-Phosphopantothenoyl-L-cysteine. CTP + D-4'-Phosphopantothenate + L-Cysteine <=> CMP + Diphosphate + (R)-4'-Phosphopantothenoyl-L-cysteine (R04231, EC 6.3.2.5). Catalysed by phosphopantothenoylcysteine decarboxylase / phosphopantothenate---cysteine ligase: Nmul_A2137.
3) (R)-4'-Phosphopantothenoyl-L-cysteine => Pantetheine 4'-phosphate. (R)-4'-Phosphopantothenoyl-L-cysteine <=> Pantetheine 4'-phosphate + CO2 (R03269, EC 4.1.1.36). Catalysed by phosphopantothenoylcysteine decarboxylase / phosphopantothenate---cysteine ligase: Nmul_A2137.
4) Pantetheine 4'-phosphate <=> Dephospho-CoA. ATP + Pantetheine 4'-phosphate <=> Diphosphate + Dephospho-CoA (R03035, EC 2.7.7.3). Catalysed by pantetheine-phosphate adenylyltransferase: Nmul_A2734.
5) Dephospho-CoA => CoA. ATP + Dephospho-CoA <=> ADP + CoA (R00130, EC 2.7.1.24). Catalysed by dephospho-CoA kinase: Nmul_A2130.

Pantothenate biosynthesis, valine/L-aspartate => pantothenate (module M00119, partly present):
1) L-Valine <=> 3-Methyl-2-oxobutanoic acid. L-Valine + 2-Oxoglutarate <=> 3-Methyl-2-oxobutanoic acid + L-Glutamate (R01214, EC 2.6.1.42). Catalysed by branched-chain amino acid aminotransferase: Nmul_A1060.
2) 3-Methyl-2-oxobutanoic acid => 2-Dehydropantoate. 5,10-Methylenetetrahydrofolate + 3-Methyl-2-oxobutanoic acid + H2O <=> Tetrahydrofolate + 2-Dehydropantoate (R01226, EC 2.1.2.11). Catalysed by 3-methyl-2-oxobutanoate hydroxymethyltransferase: Nmul_A0879.
3) 2-Dehydropantoate <=> (R)-Pantoate. Reaction R02472. No gene is listed for this step.
4) New starting compound: L-Aspartate => beta-Alanine. Reaction R00489. No gene is listed for this step.
5) (R)-Pantoate + beta-Alanine => Pantothenate. ATP + (R)-Pantoate + beta-Alanine <=> AMP + Diphosphate + Pantothenate (R02473, EC 6.3.2.1). Catalysed by pantoate--beta-alanine ligase: Nmul_A0878.

Further reactions:
- CoA + Apo-[acyl-carrier protein] => Acyl-carrier protein + Adenosine 3',5'-bisphosphate. CoA + Apo-[acyl-carrier protein] <=> Adenosine 3',5'-bisphosphate + Acyl-carrier protein (R01625, EC 2.7.8.7, 2.7.8.-). Catalysed by holo-[acyl-carrier protein] synthase: Nmul_A1760; 4'-phosphopantetheinyl transferase: Nmul_A1833.
- Pyruvate => (S)-2-Acetolactate. (S)-2-Acetolactate + CO2 <=> 2 Pyruvate (R00226, EC 2.2.1.6). Catalysed by acetolactate synthase I/II/III large subunit: Nmul_A0474; acetolactate synthase I/III small subunit: Nmul_A0473.
- (S)-2-Acetolactate => (R)-2,3-Dihydroxy-3-methylbutanoate. (R)-2,3-Dihydroxy-3-methylbutanoate + NADP+ <=> (S)-2-Acetolactate + NADPH + H+ (R04439, EC 1.1.1.86). Catalysed by ketol-acid reductoisomerase: Nmul_A0472.
- (R)-2,3-Dihydroxy-3-methylbutanoate => 3-Methyl-2-oxobutanoic acid. (R)-2,3-Dihydroxy-3-methylbutanoate <=> 3-Methyl-2-oxobutanoic acid + H2O (R04441, EC 4.2.1.9). Catalysed by dihydroxy-acid dehydratase: Nmul_A0346.
- Pantetheine => Pantetheine 4'-phosphate. ATP + Pantetheine <=> ADP + Pantetheine 4'-phosphate (R02971, EC 2.7.1.33). Catalysed by type III pantothenate kinase: Nmul_A2081.
- N-((R)-Pantothenoyl)-L-cysteine => (R)-4'-Phosphopantothenoyl-L-cysteine. ATP + N-((R)-Pantothenoyl)-L-cysteine <=> ADP + (R)-4'-Phosphopantothenoyl-L-cysteine (R04391, EC 2.7.1.33). Catalysed by type III pantothenate kinase: Nmul_A2081.

Modules complete in this genome:
- Valine/isoleucine biosynthesis, pyruvate => valine / 2-oxobutanoate => isoleucine (M00019)
- Coenzyme A biosynthesis, pantothenate => CoA (M00120)
